SNARE interactions in vesicular transport - Oncorhynchus mykiss (rainbow trout)
KEGG pathway omy04130
Organism: Oncorhynchus mykiss (rainbow trout) (Eukaryotes > Animals > Fishes > other Teleostei)
Derived from the reference map by orthology, which does not show that the pathway is active here.
Class: Genetic Information Processing > Folding, sorting and degradation

Interactions and regulation (reference wiring, genes placed by orthology):
Key: -> activation, -| inhibition, => induced expression, =| repressed expression, --- binding, -+- dissociation, ..> indirect effect, -/- lost interaction, ... state change.
vamp3 group (vamp3, 110509646 [VAMP1], 110509655 [VAMP1], 110489327 [VAMP2], 110496196 [VAMP2], 110509931 [VAMP2], 110533946 [VAMP2]) -> the complex of 110497632 [SNAP23]/110505824 [SNAP23] + stx3b group (stx3b, stx2b, stx3a, stx4, 110508072 [STX1A], 110537539 [STX1A], 100136181 [STX1B_2_3], 110497437 [STX1B_2_3], 110505028 [STX1B_2_3], 110509739 [STX1B_2_3], 110538117 [STX1B_2_3], 110499141 [STX4])
vamp4/110524504 [VAMP4] -> the complex of 110497632 [SNAP23]/110505824 [SNAP23] + stx3b group
vamp4/110524504 [VAMP4] -> the complex of stx16/110528243 [STX16] + 110487930 [STX6]/110524094 [STX6] + vti1b/110491461 [VTI1]/110499058 [VTI1]
110523395 [YKT6]/110525934 [YKT6]/110536313 [YKT6] -> the complex of vti1b/110491461 [VTI1]/110499058 [VTI1] + stx8/110493554 [STX8] + stx7/110529543 [STX7]
bet1l/110488019 [BET1]/110496636 [BET1] -> the complex of sec22bb group (sec22bb, 110508985 [SEC22], 110521492 [SEC22], 110530065 [SEC22]) + 110486291 [GOSR2]/110538226 [GOSR2] + stx5a group (stx5a, stx5al, 110504670 [STX5], 110533117 [STX5])
sec22bb group -> the complex of bnip1b/110489112 [SEC20] + use1 + stx18/110528472 [STX18]

Genes:
110508072: syntaxin-1A isoform X1 [K04560]
110537539: syntaxin-1A isoform X1 [K04560]
100136181: syntaxin 1B [K08486]
stx3b (110488822): syntaxin-3a isoform X1 [K08486]
110497437: syntaxin-3 isoform X1 [K08486]
110505028: syntaxin-3 isoform X3 [K08486]
110509739: syntaxin-2 isoform X2 [K08486]
stx2b (110525586): syntaxin-2 [K08486]
stx3a (110534442): syntaxin-3-like isoform X2 [K08486]
110538117: syntaxin-1B [K08486]
110497590: syntaxin-11 [K08487]
110497591: syntaxin-11 [K08487]
110501696: syntaxin-19 [K08487]
110505858: syntaxin-11 [K08487]
110520382: syntaxin-19 [K08487]
110522391: syntaxin-11 isoform X1 [K08487]
stx7 (100305254): Syntaxin-7 [K08488]
110529543: syntaxin-7 [K08488]
stx16 (110494188): syntaxin-16 isoform X1 [K08489]
110528243: syntaxin-16 isoform X1 [K08489]
stx5a (110489070): syntaxin-5a [K08490]
110504670: syntaxin-5 [K08490]
stx5al (110509980): syntaxin-5 [K08490]
110533117: syntaxin-5 [K08490]
stx17 (110535741): syntaxin-17 isoform X1 [K08491]
110535756: syntaxin-17 isoform X1 [K08491]
stx18 (110493983): syntaxin-18 [K08492]
110528472: syntaxin-18 [K08492]
110491461: vesicle transport through interaction with t-SNAREs homolog 1A isoform X1 [K08493]
110499058: vesicle transport through interaction with t-SNAREs homolog 1A isoform X1 [K08493]
vti1b (110506004): vesicle transport through interaction with t-SNAREs homolog 1B [K08493]
gosr1 (110503858): Golgi SNAP receptor complex member 1 isoform X1 [K08495]
110507690: Golgi SNAP receptor complex member 1 isoform X1 [K08495]
110486291: Golgi SNAP receptor complex member 2 [K08496]
110538226: Golgi SNAP receptor complex member 2 isoform X1 [K08496]
bnip1b (100305302): Vesicle transport protein SEC20 [K08497]
110489112: vesicle transport protein SEC20 [K08497]
bnip1b (110533335): vesicle transport protein SEC20 [K08497]
110487930: syntaxin-6 isoform X2 [K08498]
110524094: syntaxin-6 isoform X1 [K08498]
stx8 (110485805): syntaxin-8 [K08501]
110493554: syntaxin-8 [K08501]
bet1l (100301864): BET1-like protein [K08504]
110488019: BET1 homolog [K08504]
110496636: BET1 homolog [K08504]
use1 (110524841): vesicle transport protein USE1 [K08507]
110497632: synaptosomal-associated protein 23 isoform X1 [K08508]
110505824: synaptosomal-associated protein 23 [K08508]
snap29 (110531939): synaptosomal-associated protein 29 [K08509]
110509646: vesicle-associated membrane protein 1 [K08510]
110509655: vesicle-associated membrane protein 1 [K08510]
100305243: vesicle-associated membrane protein 8 [K08512]
vamp8 (110525878): vesicle-associated membrane protein 8 isoform X1 [K08512]
110536264: vesicle-associated membrane protein 8 isoform X1 [K08512]
vamp4 (110521623): vesicle-associated membrane protein 4 isoform X1 [K08513]
110524504: vesicle-associated membrane protein 4 isoform X1 [K08513]
vamp5 (100301797): vesicle-associated membrane protein 5 [K08514]
110509688: uncharacterized protein LOC110509688 [K08514]
110523468: uncharacterized protein LOC110523468 [K08514]
110536263: vesicle-associated membrane protein 5 [K08514]
vamp7 (110533238): vesicle-associated membrane protein 7 [K08515]
110523395: synaptobrevin homolog YKT6 [K08516]
110525934: synaptobrevin homolog YKT6 [K08516]
110536313: synaptobrevin homolog YKT6 [K08516]
sec22bb (100305345): SEC22 homolog B, vesicle trafficking protein b precursor [K08517]
110508985: vesicle-trafficking protein SEC22b-B [K08517]
110521492: vesicle-trafficking protein SEC22b-B [K08517]
110530065: vesicle-trafficking protein SEC22b-B [K08517]
stx4 (110491515): syntaxin-4 [K13502]
110499141: syntaxin-4 [K13502]
110489327: vesicle-associated membrane protein 2 [K13504]
110496196: vesicle-associated membrane protein 2-like [K13504]
110509931: vesicle-associated membrane protein 2 [K13504]
110533946: vesicle-associated membrane protein 2 [K13504]
vamp3 (110528034): vesicle-associated membrane protein 3 [K13505]
